MapMan bin: Cell wall organisation > pectin > rhamnogalacturonan I
Species: Setaria viridis
Database: MapMan bin assignment (PLAZA 5.0)
Identifier: 21.3.2
Parent bin: Cell wall organisation > pectin
Child terms with annotated genes: Cell wall organisation > pectin > rhamnogalacturonan I > biosynthesis (10); Cell wall organisation > pectin > rhamnogalacturonan I > modification and degradation (32)

Cell wall organisation > pectin > rhamnogalacturonan I > biosynthesis (10):
- LOC117836690 (rhamnogalacturonan I rhamnosyltransferase 4)
- LOC117837356 (rhamnogalacturonan I rhamnosyltransferase 1)
- LOC117841486 (rhamnogalacturonan I rhamnosyltransferase 1)
- LOC117846453 (rhamnogalacturonan I rhamnosyltransferase 1)
- LOC117846596 (probable arabinosyltransferase ARAD1)
- LOC117851483 (galactan beta-1,4-galactosyltransferase GALS1)
- LOC117853168 (rhamnogalacturonan I rhamnosyltransferase 1)
- LOC117854111 (galactan beta-1,4-galactosyltransferase GALS1)
- LOC117856130 (rhamnogalacturonan I rhamnosyltransferase 1)
- LOC117862135 (galactan beta-1,4-galactosyltransferase GALS1)

Cell wall organisation > pectin > rhamnogalacturonan I > modification and degradation (32):
LOC117833120, LOC117833456, LOC117833508, LOC117833526, LOC117838112, LOC117838449, LOC117838862, LOC117841053, LOC117843949, LOC117845073, LOC117847672, LOC117848157, LOC117848665, LOC117848666, LOC117850073, LOC117850952, LOC117852814, LOC117853821, LOC117854819, LOC117855786, LOC117858142, LOC117861441, LOC117862686, LOC117863455, LOC117864228,
LOC117864447, LOC117865303, LOC117866585, LOC117866774, LOC140223600, Sevir.4G135500, Sevir.8G082700
